Organism: Dyadobacter sediminis. Proteins placed by automatic annotation (unreviewed entries).

Sub-pathway: iminoaspartate from L-aspartate (oxidase route)
Step 1 of 1: L-aspartate oxidase (EC 1.4.3.16). Genes: nadB (FEM55_19480, A0A5R9K9F3)
  L-aspartate + O2 = iminosuccinate + H2O2 [RHEA:25876]

Sub-pathway: nicotinate D-ribonucleotide from nicotinate
Step 1 of 1: nicotinate phosphoribosyltransferase (EC 6.3.4.21). Genes: FEM55_13245 (A0A5R9KA83)
  5-phospho-alpha-D-ribose 1-diphosphate + nicotinate + ATP + H2O = nicotinate beta-D-ribonucleotide + ADP + phosphate + diphosphate [RHEA:36163]

Sub-pathway: quinolinate from iminoaspartate
Step 1 of 1: quinolinate synthase (EC 2.5.1.72). Genes: nadA (FEM55_19475, A0A5R9K9L7)
  iminosuccinate + dihydroxyacetone phosphate = quinolinate + phosphate + 2 H2O + H(+) [RHEA:25888]

Sub-pathway: nicotinate D-ribonucleotide from quinolinate
Step 1 of 1: nicotinate-nucleotide diphosphorylase (carboxylating) (EC 2.4.2.19). Genes: nadC (FEM55_23775, A0A5R9K624)
  nicotinate beta-D-ribonucleotide + CO2 + diphosphate = quinolinate + 5-phospho-alpha-D-ribose 1-diphosphate + 2 H(+) [RHEA:12733]

Sub-pathway: deamido-NAD(+) from nicotinate D-ribonucleotide
Step 1 of 1: nicotinate-nucleotide adenylyltransferase (EC 2.7.7.18). Genes: nadD (FEM55_24060, A0A5R9K685)
  nicotinate beta-D-ribonucleotide + ATP + H(+) = deamido-NAD(+) + diphosphate [RHEA:22860]

Sub-pathway: NAD(+) from deamido-NAD(+) (L-Gln route)
Step 1 of 1: NAD(+) synthase (glutamine-hydrolyzing) (EC 6.3.5.1). Genes: nadE (FEM55_09395, A0A5R9KEB4)
  deamido-NAD(+) + L-glutamine + ATP + H2O = L-glutamate + AMP + diphosphate + NAD(+) + H(+) [RHEA:24384]

Pathway: NAD(+) biosynthesis (cofactor biosynthesis) in Dyadobacter sediminis.
